(R,R)-butane-2,3-diol biosynthesis in Bipolaris sorokiniana ND90Pr

Class: Polyol metabolism. Proteins placed by automatic annotation (unreviewed entries).

Sub-pathway: (R,R)-butane-2,3-diol from pyruvate
Step 2 of 3: acetolactate decarboxylase (EC 4.1.1.5). Genes: COCSADRAFT_34065 (M2TD94)
  (2S)-2-acetolactate + H(+) = (R)-acetoin + CO2 [RHEA:21580]
